Molybdopterin biosynthesis in Pseudozyma hubeiensis SY62

Class: Cofactor biosynthesis. Proteins placed by automatic annotation (unreviewed entries).

Member: molybdopterin molybdotransferase (EC 2.10.1.1); molybdopterin adenylyltransferase (EC 2.7.7.75). Genes: PHSY_002642 (R9P1P3)
  adenylyl-molybdopterin + molybdate = Mo-molybdopterin + AMP + H(+) [RHEA:35047]
  molybdopterin + ATP + H(+) = adenylyl-molybdopterin + diphosphate [RHEA:31331]
Member: GTP 3',8-cyclase (EC 4.1.99.22). Genes: PHSY_004221 (R9P5D0)
  GTP + AH2 + S-adenosyl-L-methionine = (8S)-3',8-cyclo-7,8-dihydroguanosine 5'-triphosphate + 5'-deoxyadenosine + L-methionine + A + H(+) [RHEA:49576]
Member: cyclic pyranopterin monophosphate synthase (EC 4.6.1.17). Genes: PHSY_004220 (R9P5W5)
  (8S)-3',8-cyclo-7,8-dihydroguanosine 5'-triphosphate = cyclic pyranopterin phosphate + diphosphate [RHEA:49580]
